Organism: Anthoceros agrestis
Source: MapMan bin assignment (PLAZA 5.0)

Reader protein (1):
AagrBONN_evm.TU.Sc2ySwM_117.205

Ribonuclease (2):
AagrBONN_evm.TU.Sc2ySwM_344.4280, AagrBONN_evm.TU.Sc2ySwM_228.4680

Type-1A topoisomerase (1):
AagrBONN_evm.TU.Sc2ySwM_228.2256

MapMan bin: RNA biosynthesis > RNA polymerase II-dependent transcription > transcription termination > R-loop removal
Identifier: 15.3.6.2
Parent bin: RNA biosynthesis > RNA polymerase II-dependent transcription > transcription termination
Child terms with annotated genes: RNA biosynthesis > RNA polymerase II-dependent transcription > transcription termination > R-loop removal > R-loop reader protein (ALBA1/2) (1); RNA biosynthesis > RNA polymerase II-dependent transcription > transcription termination > R-loop removal > ribonuclease (RNH1) (2); RNA biosynthesis > RNA polymerase II-dependent transcription > transcription termination > R-loop removal > type-1A topoisomerase (TOP3b) (1)
